Prephenate biosynthesis in Pseudogulbenkiania subflava DSM 22618

Class: Metabolic intermediate biosynthesis. Proteins placed by automatic annotation (unreviewed entries).

Sub-pathway: prephenate from chorismate
Step 1 of 1: chorismate mutase (EC 5.4.99.5); prephenate dehydratase (EC 4.2.1.51). Genes: SAMN02745746_03667 (A0A1Y6C7Y4)
  chorismate = prephenate [RHEA:13897]
  prephenate + H(+) = 3-phenylpyruvate + CO2 + H2O [RHEA:21648]
